Target: Tasor2
Organism: Mus musculus (translated from human by orthology)
Identifier: Q5DTT3
Protein name: Protein TASOR 2

Regulation collected from pathway and interaction resources:
1. Binding partners, no direction known: Airim [HuRI, IntAct; PMID 32296183]; Cox5b [HuRI, IntAct; PMID 21516116, 32296183]; Erh [HINT, HuRI, IntAct; PMID 33961781, 21516116, 32296183]; Ldoc1 [HPRD, SPIKE; PMID 16189514, 17145710]; Mlh1 [HINT, HuRI, IntAct; PMID 25910212, 32296183]